One subsystem of AGORA2 Brachyspira aalborgi PC3714II, a genome-scale metabolic model of Brachyspira aalborgi PC3714II, version 2.01: 7 reactions and 4 genes.

1. 4-Hydroxy-L-threonine synthase, EC 4.2.3.1
   H2O + O-Phospho-4-hydroxy-L-threonine => 4-Hydroxy-L-threonine + phosphate  (cytosol)
   Genes: Brachyspira_aalborgi_PC3714II__.RAST.CDS.2473

2. Erythrose 4-phosphate dehydrogenase, EC 1.2.1.72
   D-Erythrose 4-phosphate + H2O + NAD+ <=> 4-Phospho-D-erythronate + 2 H+ + NADH  (cytosol)
   Genes: Brachyspira_aalborgi_PC3714II__.RAST.CDS.2204

3. NAD-dependent threonine 4-phosphate dehydrogenase, EC 1.1.1.262
   NAD+ + O-Phospho-4-hydroxy-L-threonine <=> 2-Amino-3-oxo-4-phosphonooxybutyrate + H+ + NADH  (cytosol)
   Genes: Brachyspira_aalborgi_PC3714II__.RAST.CDS.1370

4. Pyridoxine biosynthesis glutamine amidotransferase, EC 2.4.2.-
   Glyceraldehyde 3-phosphate + L-glutamine + D-ribulose 5-phosphate(2-) => L-glutamate + 3 H2O + H+ + phosphate + Pyridoxal 5-phosphate  (cytosol)

5. Pyridoxamine Kinase, EC 2.7.1.35
   ATP + Pyridoxamine => ADP + H+ + Pyridoxamine 5-phosphate  (cytosol)
   Genes: Brachyspira_aalborgi_PC3714II__.RAST.CDS.1925

6. Pyridoxal Kinase, EC 2.7.1.35
   ATP + Pyridoxal => ADP + H+ + Pyridoxal 5-phosphate  (cytosol)
   Genes: Brachyspira_aalborgi_PC3714II__.RAST.CDS.1925

7. Pyridoxine Kinase, EC 2.7.1.35
   ATP + Pyridoxine => ADP + H+ + Pyridoxine 5-phosphate  (cytosol)
   Genes: Brachyspira_aalborgi_PC3714II__.RAST.CDS.1925

Subsystem: Vitamin B6 metabolism